A KEGG organism pathway
Organism: Metabacillus rhizosphaerae (Prokaryotes > Bacteria > Bacilli > Metabacillus)
The steps and any description are KEGG's general ones. This genome's genes are matched to them by orthology.

## Genes
rpoB (WCV66_02825): (GenBank) DNA-directed RNA polymerase subunit beta [K03043; EC 2.7.7.6]
rpoC (WCV66_02820): (GenBank) DNA-directed RNA polymerase subunit beta' [K03046; EC 2.7.7.6]
WCV66_02650: DNA-directed RNA polymerase subunit alpha [K03040; EC 2.7.7.6]
rpoZ (WCV66_20070): (GenBank) DNA-directed RNA polymerase subunit omega [K03060; EC 2.7.7.6]
rpoE (WCV66_04640): (GenBank) DNA-directed RNA polymerase subunit delta [K03048]

This pathway is RNA polymerase - Metabacillus rhizosphaerae.
KEGG pathway mrl03020
Class: Genetic Information Processing > Transcription
